Malonyl-CoA biosynthesis in Listeria cornellensis FSL F6-0969

Class: Lipid metabolism. Proteins placed by automatic annotation (unreviewed entries).

Sub-pathway: malonyl-CoA from acetyl-CoA
Step 1 of 1: acetyl-CoA carboxytransferase (EC 2.1.3.15). Genes: accA (PCORN_09687, W7C1G6)
  N(6)-carboxybiotinyl-L-lysyl-[protein] + acetyl-CoA = N(6)-biotinyl-L-lysyl-[protein] + malonyl-CoA [RHEA:54728]
